One subsystem of EMBL GEMs Ehrlichia ruminantium str Welgevonden, a genome-scale metabolic model of Ehrlichia ruminantium str Welgevonden: 9 reactions and 9 genes.
The model file names no subsystems; reactions are grouped by the subsystem or pathway that their identifiers have in BiGG, VMH, KEGG or MetaCyc, so a group may be only a fragment of its pathway.

- D-Glycerate 2-phosphate ⇌ H2O + Phosphoenolpyruvate in the cytosol. Enolase (EC 4.2.1.11), encoded by WP_011155165.1.
- ADP + H+ + Phosphoenolpyruvate → ATP + Pyruvate in the cytosol. Pyruvate kinase (EC 2.7.1.40), encoded by WP_011154901.1.
- D-Fructose 1,6-bisphosphate ⇌ Dihydroxyacetone phosphate + Glyceraldehyde 3-phosphate in the cytosol. Fructose-bisphosphate aldolase (EC 4.1.2.13), encoded by WP_011154749.1.
- Dihydroxyacetone phosphate ⇌ Glyceraldehyde 3-phosphate in the cytosol. Triose-phosphate isomerase (EC 5.3.1.1), encoded by WP_011154719.1 or WP_011155086.1.
- Glyceraldehyde 3-phosphate + Nicotinamide adenine dinucleotide + Phosphate ⇌ 3-Phospho-D-glyceroyl phosphate + H+ + Nicotinamide adenine dinucleotide - reduced in the cytosol. Glyceraldehyde-3-phosphate dehydrogenase (EC 1.2.1.59), encoded by WP_011154685.1.
- 3-Phospho-D-glyceroyl phosphate + H+ + Nicotinamide adenine dinucleotide phosphate - reduced → Glyceraldehyde 3-phosphate + Nicotinamide adenine dinucleotide phosphate + Phosphate in the cytosol. Glyceraldehyde-3-phosphate dehydrogenase (NAD(P)+) (phosphorylating) (EC 1.2.1.59), encoded by WP_011154685.1.
- 3-Phospho-D-glycerate + ATP ⇌ 3-Phospho-D-glyceroyl phosphate + ADP in the cytosol. Phosphoglycerate kinase (EC 2.7.2.3), encoded by WP_011154719.1.
- D-Fructose 1,6-bisphosphate + H2O → D-Fructose 6-phosphate + Phosphate in the cytosol. Fructose-bisphosphatase (EC 3.1.3.11), encoded by WP_011155000.1 or WP_011155327.1.
- D-Glycerate 2-phosphate ⇌ 3-Phospho-D-glycerate in the cytosol. Phosphoglycerate mutase (EC 5.4.2.12), encoded by WP_011155195.1.

Genes: WP_011155165.1, WP_011154749.1, WP_011155000.1, WP_011155327.1, WP_011154685.1, WP_011154719.1, WP_011155195.1, WP_011154901.1, WP_011155086.1

Subsystem: Glycolysis / Gluconeogenesis